L-methionine biosynthesis via de novo pathway in Candidatus Pantoea deserta

Class: Amino-acid biosynthesis. Proteins placed by automatic annotation (unreviewed entries).

Sub-pathway: L-homoserine from L-aspartate
Step 1 of 3: aspartate kinase (EC 2.7.2.4). Genes: lysC (BBB56_02570, A0A3N4P8Y4)
  L-aspartate + ATP = 4-phospho-L-aspartate + ADP [RHEA:23776]
Step 1 of 3: aspartate kinase (EC 2.7.2.4); homoserine dehydrogenase (EC 1.1.1.3). Genes: BBB56_00840 (A0A3N4P6X9), BBB56_11300 (A0A3N4P8M1)
  L-aspartate + ATP = 4-phospho-L-aspartate + ADP [RHEA:23776]
  L-homoserine + NAD(+) = L-aspartate 4-semialdehyde + NADH + H(+) [RHEA:15757]
  L-homoserine + NADP(+) = L-aspartate 4-semialdehyde + NADPH + H(+) [RHEA:15761]
Step 2 of 3: aspartate-semialdehyde dehydrogenase (EC 1.2.1.11). Genes: asd (BBB56_09165, A0A3N4P2N8)
  L-aspartate 4-semialdehyde + phosphate + NADP(+) = 4-phospho-L-aspartate + NADPH + H(+) [RHEA:24284]

Sub-pathway: L-methionine from L-homocysteine (MetE route)
Step 1 of 1: 5-methyltetrahydropteroyltriglutamate--homocysteine S-methyltransferase (EC 2.1.1.14). Genes: metE (BBB56_11740, A0A3N4PNE8)
  5-methyltetrahydropteroyltri-L-glutamate + L-homocysteine = tetrahydropteroyltri-L-glutamate + L-methionine [RHEA:21196]

Sub-pathway: L-methionine from L-homocysteine (MetH route)
Step 1 of 1: methionine synthase (EC 2.1.1.13). Genes: BBB56_02605 (A0A3N4P7V3)
  (6S)-5-methyl-5,6,7,8-tetrahydrofolate + L-homocysteine = (6S)-5,6,7,8-tetrahydrofolate + L-methionine [RHEA:11172]

Sub-pathway: O-succinyl-L-homoserine from L-homoserine
Step 1 of 1: homoserine O-succinyltransferase (EC 2.3.1.46). Genes: metAS (BBB56_02630, A0A3N4PBI0)
  L-homoserine + succinyl-CoA = O-succinyl-L-homoserine + CoA [RHEA:22008]
